A KEGG organism pathway
Organism: Rothia dentocariosa (Prokaryotes > Bacteria > Actinomycetota > Rothia)
Genes are placed on KEGG's reference pathway by orthology. The organism may not use every step.

Reactions
  L-Leucine <=> 4-Methyl-2-oxopentanoate. L-Leucine + 2-Oxoglutarate <=> 4-Methyl-2-oxopentanoate + L-Glutamate (R01090, EC 2.6.1.42). Catalysed by branched-chain amino acid aminotransferase: ilvE (HMPREF0733_12186).
  4-Methyl-2-oxopentanoate + Thiamin diphosphate => 3-Methyl-1-hydroxybutyl-ThPP. 4-Methyl-2-oxopentanoate + Thiamin diphosphate <=> 3-Methyl-1-hydroxybutyl-ThPP + CO2 (R07601, EC 1.2.4.4). Catalysed by 2-oxoisovalerate dehydrogenase E1 component subunit alpha: HMPREF0733_10605, HMPREF0733_10625; 2-oxoisovalerate dehydrogenase E1 component subunit beta: pdhB (HMPREF0733_10604), pdhB (HMPREF0733_10624).
  3-Methyl-1-hydroxybutyl-ThPP + Enzyme N6-(lipoyl)lysine <=> [Dihydrolipoyllysine-residue (2-methylpropanoyl)transferase] S-(3-methylbutanoyl)dihydrolipoyllysine + Thiamin diphosphate (R07602, EC 1.2.4.4). Catalysed by 2-oxoisovalerate dehydrogenase E1 component subunit alpha: HMPREF0733_10605, HMPREF0733_10625; 2-oxoisovalerate dehydrogenase E1 component subunit beta: pdhB.
  [Dihydrolipoyllysine-residue (2-methylpropanoyl)transferase] S-(3-methylbutanoyl)dihydrolipoyllysine => 3-Methylbutanoyl-CoA + Enzyme N6-(dihydrolipoyl)lysine. 3-Methylbutanoyl-CoA + Enzyme N6-(dihydrolipoyl)lysine <=> CoA + [Dihydrolipoyllysine-residue (2-methylpropanoyl)transferase] S-(3-methylbutanoyl)dihydrolipoyllysine (R04097, EC 2.3.1.168). Catalysed by 2-oxoisovalerate dehydrogenase E2 component (dihydrolipoyl transacylase): HMPREF0733_10603, HMPREF0733_10623.
  Enzyme N6-(dihydrolipoyl)lysine => Enzyme N6-(lipoyl)lysine. Enzyme N6-(dihydrolipoyl)lysine + NAD+ <=> Enzyme N6-(lipoyl)lysine + NADH + H+ (R07618, EC 1.8.1.4). Catalysed by dihydrolipoyl dehydrogenase: lpdA (HMPREF0733_10005).
  Propanoyl-CoA => (S)-Methylmalonyl-CoA. ATP + Propanoyl-CoA + HCO3- <=> ADP + Orthophosphate + (S)-Methylmalonyl-CoA (R01859, EC 6.4.1.3). Catalysed by acetyl-CoA/propionyl-CoA/long-chain acyl-CoA carboxylase, biotin carboxylase, biotin carboxyl carrier protein: HMPREF0733_11485; propionyl-CoA/long-chain acyl-CoA carboxylase carboxyl transferase subunit: HMPREF0733_11494.
  3-Methyl-2-oxobutanoic acid + Thiamin diphosphate => 2-Methyl-1-hydroxypropyl-ThPP. 3-Methyl-2-oxobutanoic acid + Thiamin diphosphate <=> 2-Methyl-1-hydroxypropyl-ThPP + CO2 (R07599, EC 1.2.4.4). Catalysed by 2-oxoisovalerate dehydrogenase E1 component subunit alpha: HMPREF0733_10605, HMPREF0733_10625; 2-oxoisovalerate dehydrogenase E1 component subunit beta: pdhB.
  2-Methyl-1-hydroxypropyl-ThPP + Enzyme N6-(lipoyl)lysine <=> [Dihydrolipoyllysine-residue (2-methylpropanoyl)transferase] S-(2-methylpropanoyl)dihydrolipoyllysine + Thiamin diphosphate (R07600, EC 1.2.4.4). Catalysed by 2-oxoisovalerate dehydrogenase E1 component subunit alpha: HMPREF0733_10605, HMPREF0733_10625; 2-oxoisovalerate dehydrogenase E1 component subunit beta: pdhB.
  (S)-3-Methyl-2-oxopentanoic acid + Thiamin diphosphate => 2-Methyl-1-hydroxybutyl-ThPP. (S)-3-Methyl-2-oxopentanoic acid + Thiamin diphosphate <=> 2-Methyl-1-hydroxybutyl-ThPP + CO2 (R07603, EC 1.2.4.4). Catalysed by 2-oxoisovalerate dehydrogenase E1 component subunit alpha: HMPREF0733_10605, HMPREF0733_10625; 2-oxoisovalerate dehydrogenase E1 component subunit beta: pdhB.
  Enzyme N6-(lipoyl)lysine + 2-Methyl-1-hydroxybutyl-ThPP => [Dihydrolipoyllysine-residue (2-methylpropanoyl)transferase] S-(2-methylbutanoyl)dihydrolipoyllysine + Thiamin diphosphate. 2-Methyl-1-hydroxybutyl-ThPP + Enzyme N6-(lipoyl)lysine <=> [Dihydrolipoyllysine-residue (2-methylpropanoyl)transferase] S-(2-methylbutanoyl)dihydrolipoyllysine + Thiamin diphosphate (R07604, EC 1.2.4.4). Catalysed by 2-oxoisovalerate dehydrogenase E1 component subunit alpha: HMPREF0733_10605, HMPREF0733_10625; 2-oxoisovalerate dehydrogenase E1 component subunit beta: pdhB.
  [Dihydrolipoyllysine-residue (2-methylpropanoyl)transferase] S-(2-methylbutanoyl)dihydrolipoyllysine => (S)-2-Methylbutanoyl-CoA + Enzyme N6-(dihydrolipoyl)lysine. (S)-2-Methylbutanoyl-CoA + Enzyme N6-(dihydrolipoyl)lysine <=> CoA + [Dihydrolipoyllysine-residue (2-methylpropanoyl)transferase] S-(2-methylbutanoyl)dihydrolipoyllysine (R03174, EC 2.3.1.168). Catalysed by 2-oxoisovalerate dehydrogenase E2 component (dihydrolipoyl transacylase): HMPREF0733_10603, HMPREF0733_10623.
  [Dihydrolipoyllysine-residue (2-methylpropanoyl)transferase] S-(2-methylpropanoyl)dihydrolipoyllysine => 2-Methylpropanoyl-CoA + Enzyme N6-(dihydrolipoyl)lysine. 2-Methylpropanoyl-CoA + Enzyme N6-(dihydrolipoyl)lysine <=> CoA + [Dihydrolipoyllysine-residue (2-methylpropanoyl)transferase] S-(2-methylpropanoyl)dihydrolipoyllysine (R02662, EC 2.3.1.168). Catalysed by 2-oxoisovalerate dehydrogenase E2 component (dihydrolipoyl transacylase): HMPREF0733_10603, HMPREF0733_10623.
  (S)-Methylmalonate semialdehyde => Methylmalonate. (S)-Methylmalonate semialdehyde + NAD+ + H2O <=> Methylmalonate + NADH + H+ (R03869, EC 1.2.1.3). Catalysed by aldehyde dehydrogenase (NAD+): aldB (HMPREF0733_11439).
  L-Valine <=> 3-Methyl-2-oxobutanoic acid. L-Valine + 2-Oxoglutarate <=> 3-Methyl-2-oxobutanoic acid + L-Glutamate (R01214, EC 2.6.1.42). Catalysed by branched-chain amino acid aminotransferase: ilvE.
  L-Isoleucine <=> (S)-3-Methyl-2-oxopentanoic acid. L-Isoleucine + 2-Oxoglutarate <=> (S)-3-Methyl-2-oxopentanoic acid + L-Glutamate (R02199, EC 2.6.1.42). Catalysed by branched-chain amino acid aminotransferase: ilvE.
  L-3-Aminoisobutanoate <=> (S)-Methylmalonate semialdehyde. L-3-Aminoisobutanoate + 2-Oxoglutarate <=> (S)-Methylmalonate semialdehyde + L-Glutamate (R04188, EC 2.6.1.22). Catalysed by 4-aminobutyrate aminotransferase / (S)-3-amino-2-methylpropionate transaminase / 5-aminovalerate transaminase: gabT (HMPREF0733_11936).

The pathway described above: Valine, leucine and isoleucine degradation - Rothia dentocariosa
KEGG pathway rdn00280
Class: Metabolism > Amino acid metabolism
